# Methane metabolism - Thermomonas brevis
KEGG pathway tbv00680
Organism: Thermomonas brevis (Prokaryotes > Bacteria > other Gammaproteobacteria > Thermomonas)
Derived from the reference map by orthology, which does not show that the pathway is active here.
Class: Metabolism > Energy metabolism

Methane is metabolized principally by methanotrophs and methanogens in the global carbon cycle. Methanotrophs consume methane as the only source of carbon, while methanogens produce methane as a metabolic byproduct. Methylotrophs, which are microorganisms that can obtain energy for growth by oxidizing one-carbon compounds, such as methanol and methane, are situated between methanotrophs and methanogens. Methanogens can obtain energy for growth by converting a limited number of substrates to methane under anaerobic conditions. Three types of methanogenic pathways are known: CO2 to methane, methanol to methane, and acetate to methane. Methanogens use 2-mercaptoethanesulfonate (CoM; coenzyme M) as the terminal methyl carrier in methanogenesis and have four enzymes for CoM biosynthesis. Coenzyme B-Coenzyme M heterodisulfide reductase (Hdr), requiring for the final reaction steps of methanogenic pathway, is divided into two types: cytoplasmic HdrABC in most methanogens and membrane-bound HdrED in Methanosarcina species. In methanotrophs and methyltrophs methane is oxidized to form formaldehyde, which is at the diverging point for further oxidation to CO2 for energy source and assimilation for biosynthesis. There are three pathways that convert formaldehyde to C2 or C3 compounds: serine pathway, ribulose monophosphate pathway, and xylulose monophosphate pathway. The first two pathways are found in prokaryotes and the third is found in yeast. As a special case of methylotrophs, various amines can be used as carbon sources in trimethylamine metabolism.

Serine biosynthesis, glycerate-3P => serine (module M00020, partly present):
1) 3-Phospho-D-glycerate => 3-Phosphonooxypyruvate. 3-Phospho-D-glycerate + NAD+ <=> 3-Phosphonooxypyruvate + NADH + H+ (R01513, EC 1.1.1.95). Catalysed by D-3-phosphoglycerate dehydrogenase / 2-oxoglutarate reductase: serA (H9L17_14790).
2) 3-Phosphonooxypyruvate => O-Phospho-L-serine. O-Phospho-L-serine + 2-Oxoglutarate <=> 3-Phosphonooxypyruvate + L-Glutamate (R04173, EC 2.6.1.52). Catalysed by phosphoserine aminotransferase: serC (H9L17_00005).
3) O-Phospho-L-serine => L-Serine. Reaction R00582. No gene is listed for this step.

Further reactions:
- Glycine => L-Serine. 5,10-Methylenetetrahydrofolate + Glycine + H2O <=> Tetrahydrofolate + L-Serine (R00945, EC 2.1.2.1). Catalysed by glycine hydroxymethyltransferase: H9L17_10565.
- 2-Phospho-D-glycerate <=> Phosphoenolpyruvate. 2-Phospho-D-glycerate <=> Phosphoenolpyruvate + H2O (R00658, EC 4.2.1.11). Catalysed by enolase 1/2/3: eno (H9L17_12710).
- Phosphoenolpyruvate => Oxaloacetate. Orthophosphate + Oxaloacetate <=> H2O + Phosphoenolpyruvate + CO2 (R00345, EC 4.1.1.31). Catalysed by phosphoenolpyruvate carboxylase: ppc (H9L17_11235).
- Oxaloacetate => (S)-Malate. (S)-Malate + NAD+ <=> Oxaloacetate + NADH + H+ (R00342, EC 1.1.1.37). Catalysed by malate dehydrogenase: H9L17_12270.
- Acetate <=> Acetyl phosphate. ATP + Acetate <=> ADP + Acetyl phosphate (R00315, EC 2.7.2.1). Catalysed by acetate kinase: H9L17_00770.
- Acetate <=> Acetyl-CoA. ATP + Acetate + CoA <=> AMP + Diphosphate + Acetyl-CoA (R00235, EC 6.2.1.1). Catalysed by acetyl-CoA synthetase: acs (H9L17_09055).
- (2R)-3-Sulfolactate => 3-Sulfopyruvate. (2R)-3-Sulfolactate + NAD+ <=> 3-Sulfopyruvate + NADH + H+ (R07136, EC 1.1.1.37). Catalysed by malate dehydrogenase: H9L17_12270.
- Glycerone phosphate <=> D-Fructose 1,6-bisphosphate. D-Fructose 1,6-bisphosphate <=> Glycerone phosphate + D-Glyceraldehyde 3-phosphate (R01068, EC 4.1.2.13). Catalysed by fructose-bisphosphate aldolase, class I: H9L17_06030.
- D-Fructose 1,6-bisphosphate => D-Fructose 6-phosphate. D-Fructose 1,6-bisphosphate + H2O <=> D-Fructose 6-phosphate + Orthophosphate (R00762, EC 3.1.3.11). Catalysed by fructose-1,6-bisphosphatase I: H9L17_08485.
- D-Fructose 6-phosphate => D-Fructose 1,6-bisphosphate. ATP + D-Fructose 6-phosphate <=> ADP + D-Fructose 1,6-bisphosphate (R00756, EC 2.7.1.11). Catalysed by ATP-dependent phosphofructokinase / diphosphate-dependent phosphofructokinase: H9L17_10900.
- L-Serine => 5,10-Methylenetetrahydromethanopterin. L-Serine + 5,6,7,8-Tetrahydromethanopterin <=> 5,10-Methylenetetrahydromethanopterin + Glycine + H2O (R09099, EC 2.1.2.1). Catalysed by glycine hydroxymethyltransferase: H9L17_10565.
- 2-Phospho-D-glycerate <=> 3-Phospho-D-glycerate (R01518, EC 5.4.2.12). Catalysed by 2,3-bisphosphoglycerate-independent phosphoglycerate mutase: H9L17_11025.
- Pyruvate => Phosphoenolpyruvate. ATP + Pyruvate + H2O <=> AMP + Phosphoenolpyruvate + Orthophosphate (R00199, EC 2.7.9.2). Catalysed by pyruvate, water dikinase: ppsA (H9L17_01185).
- S-(Hydroxymethyl)glutathione => S-Formylglutathione. S-(Hydroxymethyl)glutathione + NAD+ <=> S-Formylglutathione + NADH + H+ (R06983, EC 1.1.1.284). Catalysed by S-(hydroxymethyl)glutathione dehydrogenase / alcohol dehydrogenase: H9L17_11240.
- S-Formylglutathione => Formate. S-Formylglutathione + H2O <=> Formate + Glutathione (R00527, EC 3.1.2.12). Catalysed by S-formylglutathione hydrolase: fghA (H9L17_11245).
